Monobactam biosynthesis - Aureispira anguillae
KEGG pathway aup00261
Organism: Aureispira anguillae (Prokaryotes > Bacteria > Bacteroidota > Aureispira)
Projected from a reference pathway through KEGG orthologs, so not all of it need apply to this organism.
Only part of this genome's gene assignments is listed here.
Class: Metabolism > Biosynthesis of other secondary metabolites

Reactions:
L-Aspartate => 4-Phospho-L-aspartate. ATP + L-Aspartate <=> ADP + 4-Phospho-L-aspartate (R00480, EC 2.7.2.4). Catalysed by aspartate kinase: AsAng_0026370; bifunctional aspartokinase / homoserine dehydrogenase 1: AsAng_0018730.
Sulfate => Adenylyl sulfate. ATP + Sulfate <=> Diphosphate + Adenylyl sulfate (R00529, EC 2.7.7.4). Catalysed by sulfate adenylyltransferase subunit 1: AsAng_0052340; sulfate adenylyltransferase subunit 2: AsAng_0052320.
Pyruvate + L-Aspartate 4-semialdehyde => (2S,4S)-4-Hydroxy-2,3,4,5-tetrahydrodipicolinate. L-Aspartate 4-semialdehyde + Pyruvate <=> (2S,4S)-4-Hydroxy-2,3,4,5-tetrahydrodipicolinate + H2O (R10147, EC 4.3.3.7). Catalysed by 4-hydroxy-tetrahydrodipicolinate synthase: AsAng_0001040, AsAng_0010230.
(2S,4S)-4-Hydroxy-2,3,4,5-tetrahydrodipicolinate => 2,3,4,5-Tetrahydrodipicolinate. 2,3,4,5-Tetrahydrodipicolinate + NAD+ + H2O <=> (2S,4S)-4-Hydroxy-2,3,4,5-tetrahydrodipicolinate + NADH + H+ (R04198, EC 1.17.1.8). Catalysed by 4-hydroxy-tetrahydrodipicolinate reductase: AsAng_0003990.
(2S,4S)-4-Hydroxy-2,3,4,5-tetrahydrodipicolinate => 2,3,4,5-Tetrahydrodipicolinate. 2,3,4,5-Tetrahydrodipicolinate + NADP+ + H2O <=> (2S,4S)-4-Hydroxy-2,3,4,5-tetrahydrodipicolinate + NADPH + H+ (R04199, EC 1.17.1.8). Catalysed by 4-hydroxy-tetrahydrodipicolinate reductase: AsAng_0003990.

Other genes on the map:
AsAng_0055140: aspartate-semialdehyde dehydrogenase [K00133; EC 1.2.1.11]
